MapMan bin: Amino acid metabolism > pyruvate group amino acid biosynthesis > alanine
Species: Glycine max
Database: MapMan bin assignment (MapMan store resource 533)
Identifier: 4.3.1
Parent bin: Amino acid metabolism > pyruvate group amino acid biosynthesis
Child terms with annotated genes: Amino acid metabolism > pyruvate group amino acid biosynthesis > alanine > alanine aminotransferase (2)

Amino acid metabolism > pyruvate group amino acid biosynthesis > alanine > alanine aminotransferase (2):
ALAAT1, LOC100776235
